Phosphate and sulfur in Dolichospermum circinale AWQC310F
Subsystem of EMBL GEMs Dolichospermum circinale AWQC310F, a genome-scale metabolic model of Dolichospermum circinale AWQC310F. It holds 6 reactions and 1 gene.
The model file names no subsystems; reactions are grouped by the subsystem or pathway that their identifiers have in BiGG, VMH, KEGG or MetaCyc, so a group may be only a fragment of its pathway.

1. FMN dependent monooxygenase  ethanesulfonate (FDMO1)
   O2 + Ethanesulfonate + Flavin mononucleotide reduced → Acetaldehyde + FMN + H+ + H2O + Sulfite  (cytosol)
   Genes: WP_028084163.1

2. FmnRD dependent monooxygenase  methanesulfonate (FDMO_1)
   Methanesulfonate + O2 + Flavin mononucleotide reduced → Formaldehyde + FMN + H+ + H2O + Sulfite  (cytosol)
   Genes: WP_028084163.1

3. FMN dependent monooxygenase  butanesulfonate (FDMO2_1)
   O2 + Butanesulfonate + Flavin mononucleotide reduced → Butanal + FMN + H+ + H2O + Sulfite  (cytosol)
   Genes: WP_028084163.1

4. FMN dependent monooxygenase  taurine (FDMO4_1)
   O2 + Taurine + Flavin mononucleotide reduced → FMN + H+ + H2O + Sulfite + Aminoacetaldehyde  (cytosol)
   Genes: WP_028084163.1

5. FMN dependent monooxygenase  sulfoacetate (FDMO5_1)
   O2 + Flavin mononucleotide reduced + Sulfoacetate → FMN + Glyoxylate + H+ + H2O + Sulfite  (cytosol)
   Genes: WP_028084163.1

6. FMN dependent monooxygenase  isethionate (FDMO6_1)
   O2 + Flavin mononucleotide reduced + Isethionate → FMN + Glycolaldehyde + H+ + H2O + Sulfite  (cytosol)
   Genes: WP_028084163.1